Organism: Zea mays
Source: CornCyc table of 20230103 (computationally predicted pathway/genome database)

Steps:
1. H+ + pyruvate + D-glyceraldehyde 3-phosphate => 1-deoxy-D-xylulose 5-phosphate + CO2 (EC 2.2.1.7)
   enzyme: 1-deoxy-D-xylulose-5-phosphate synthase, encoded by Zm00001eb287860, Zm00001eb302370, Zm00001eb377300
2. 1-deoxy-D-xylulose 5-phosphate + NADPH + H+ => 2-C-methyl-D-erythritol 4-phosphate + NADP+ (EC 1.1.1.267)
   enzyme: 1-deoxy-D-xylulose 5-phosphate reductoisomerase, encoded by Zm00001eb126690, Zm00001eb302370, Zm00001eb334370, Zm00001eb334380
3. H+ + 2-C-methyl-D-erythritol 4-phosphate + CTP => 4-(cytidine 5'-diphospho)-2-C-methyl-D-erythritol + diphosphate (EC 2.7.7.60)
   enzyme: 2-C-methyl-D-erythritol 4-phosphate cytidylyltransferase, encoded by Zm00001eb145390, Zm00001eb365960
4. 4-(cytidine 5'-diphospho)-2-C-methyl-D-erythritol + ATP => H+ + 2-phospho-4-(cytidine 5'-diphospho)-2-C-methyl-D-erythritol + ADP (EC 2.7.1.148)
   enzyme: 4-(cytidine 5'-diphospho)-2-C-methyl-D-erythritol kinase, encoded by Zm00001eb150630
5. 2-phospho-4-(cytidine 5'-diphospho)-2-C-methyl-D-erythritol => 2-C-methyl-D-erythritol-2,4-cyclodiphosphate + CMP (EC 4.6.1.12)
   enzyme: 2-C-methyl-D-erythritol 2,4-cyclodiphosphate synthase, encoded by Zm00001eb187250, Zm00001eb250670
6. 2-C-methyl-D-erythritol-2,4-cyclodiphosphate + 2 reduced ferredoxin [iron-sulfur] cluster + H+ => (E)-4-hydroxy-3-methylbut-2-en-1-yl diphosphate + 2 oxidized ferredoxin [iron-sulfur] cluster + H2O (EC 1.17.7.1)
   enzyme: 4-hydroxy-3-methylbut-2-en-1-yl diphosphate synthase, encoded by Zm00001eb246530
7. (E)-4-hydroxy-3-methylbut-2-en-1-yl diphosphate + 2 reduced ferredoxin [iron-sulfur] cluster + 2 H+ => 3-methylbut-3-en-1-yl diphosphate + 2 oxidized ferredoxin [iron-sulfur] cluster + H2O (EC 1.17.7.4)
   enzyme: isopentenyl-diphosphate:NAD(P)+ oxidoreductase, encoded by Zm00001eb056240
8. 3-methylbut-3-en-1-yl diphosphate <=> prenyl diphosphate (EC 5.3.3.2)
   enzyme: isopentenyl-diphosphate Δ-isomerase, encoded by Zm00001eb192570, Zm00001eb288110, Zm00001eb323510, Zm00001eb349410
9. (E)-4-hydroxy-3-methylbut-2-en-1-yl diphosphate + 2 reduced ferredoxin [iron-sulfur] cluster + 2 H+ => prenyl diphosphate + 2 oxidized ferredoxin [iron-sulfur] cluster + H2O (EC 1.17.7.4)
   enzyme: dimethylallyl-diphosphate:NAD(P)+ oxidoreductase, encoded by Zm00001eb056240
   follows step 6

Genes (17): Zm00001eb287860, Zm00001eb302370, Zm00001eb377300, Zm00001eb126690, Zm00001eb334370, Zm00001eb334380, Zm00001eb145390, Zm00001eb365960, Zm00001eb150630, Zm00001eb187250, Zm00001eb250670, Zm00001eb246530, lw1, Zm00001eb192570, Zm00001eb288110, Zm00001eb323510, Zm00001eb349410

Pathway name: methylerythritol phosphate pathway II

Identifier: PWY-7560
Synonyms: nonmevalonate isopentenyl diphosphate biosynthesis; methylerythritol phosphate degradation; MEP degradation; deoxyxylulose phosphate pathway; DOXP pathway; Rohmer pathway; isopentenyl diphosphate biosynthesis -- mevalonate-independent; nonmevalonate isoprenoid pathway; MEP pathway
Pathway class: Methylerythritol Phosphate Pathways
Linked pathways: pyruvate -> Glycolysis; D-glyceraldehyde 3-phosphate -> Glycolysis; 3-methylbut-3-en-1-yl diphosphate -> geranyl diphosphate biosynthesis -> Polyprenyl Biosynthesis
Evidence in the reference record: computational

Summary (from the reference record of this pathway):
General Background The biosynthesis of isopentenyl diphosphate (IPP) can occur via two distinct routes: the mevalonate pathway I (MVA pathway) and the methylerythritol phosphate pathway I (MEP pathway, this pathway) [PMID 11078528]. In the former, IPP is synthesized from the condensation of three acetyl-CoA molecules; in the MEP pathway IPP is synthesized via the condensation of pyruvate and D-glyceraldehyde 3-phosphate. For many years, the MVA pathway was considered to be the sole source of IPP in all living organisms. However, several inconsistencies led to the discovery of the MEP pathway in bacteria and plants. In plants the MVA pathway is located in the cytosol whilst the MEP pathway is found in plastids. The MEP pathway is present in most eubacteria, unicellular green algae, the chloroplasts of phototrophic organisms and some unicellular eukaryotes related to photosynthetic phyla, such as the Plasmodium parasites [PMID 15473867]. About This Pathway Isopentenyl diphosphate (IPP) and its isomer dimethylallyl diphosphate (DMAPP) are the fundamental units in isoprenoid biosynthesis. Both are produced from D-glyceraldehyde 3-phosphate and pyruvate via this pathway. D-glyceraldehyde-3-phosphate and pyruvate are initially combined to yield 1-deoxy-D-xylulose 5-phosphate (DOXP). DOXP is then rearranged and reduced to generate the pathway's namesake compound, 2-C-methyl-D-erythritol 4-phosphate (MEP). Interestingly, two rather different enzymes, that share no sequence homology, are able to catalyze this reaction - the DXR enzymes, and the DRL (DXR-like) enzymes [PMID 20660776]. In the third reaction MEP is converted into 4-(cytidine 5'-diphospho)-2-C-methyl-D-erythritol, which is subsequently phosphorylated at the 2 position hydroxy group, yielding 2-phospho-4-(cytidine 5'-diphospho)-2-C-methyl-D-erythritol. This product is then converted into 2-C-methyl-D-erythritol-2,4-cyclodiphosphate. Subsequently, it is reduced to generate 1-hydroxy-2-methyl-2-(E)-butenyl 4-diphosphate [PMID 12198182]. This diphosphate compound is converted by a single enzyme into a 5-6:1 ratio of IPP and DMAPP in the final step. In Escherichia coli this ratio is subsequently adjusted to 3:7 by isopentenyl diphosphate isomerase. IPP and DMAPP serve as the basic building blocks of polyisoprenoid biosynthesis. The difference between this pathway variant and the bacterial variant described in methylerythritol phosphate pathway I is the conversion of 1-hydroxy-2-methyl-2-(E)-butenyl 4-diphosphate to 2-C-methyl-D-erythritol-2,4-cyclodiphosphate. In this variant, that enzyme utilizes ferredoxin as the electron donor (EC 1.17.7.1, (E)-4-hydroxy-3-methylbut-2-enyl-diphosphate synthase (ferredoxin)), while in the other variant the enzyme utilizes flavodoxin (EC-1.17.7.b). This pathway, which is not present in humans, is involved in production of phosphate-containing antigens recognized by γ-δ T lymphocytes [PMID 11675382].
